Lipoprotein biosynthesis (diacylglyceryl transfer) in Ulvibacter antarcticus

Class: Protein modification. Proteins placed by automatic annotation (unreviewed entries).

Member: phosphatidylglycerol--prolipoprotein diacylglyceryl transferase (EC 2.5.1.145). Genes: lgt (BXY75_2902, A0A3L9Y8H6)
  L-cysteinyl-[prolipoprotein] + a 1,2-diacyl-sn-glycero-3-phospho-(1'-sn-glycerol) = an S-1,2-diacyl-sn-glyceryl-L-cysteinyl-[prolipoprotein] + sn-glycerol 1-phosphate + H(+) [RHEA:56712]
